Amino acid metabolism > amino acid degradation > arginine degradation > urease accessory protein activities > urease accessory protein *(UreG)
Solanum tuberosum, MapMan bin assignment (Mercator4 v7, UniTato)

Identifier: 4.6.1.3.3
Parent bin: Amino acid metabolism > amino acid degradation > arginine degradation > urease accessory protein activities

Genes assigned to this bin (1):
- Soltu.DM.02G013700
